Phosphatidylcholine biosynthesis in Serinus canaria

Class: Phospholipid metabolism. Proteins placed by automatic annotation (unreviewed entries).

Sub-pathway: phosphatidylcholine from phosphocholine
Step 1 of 2: choline-phosphate cytidylyltransferase (EC 2.7.7.15). Genes: PCYT1A (A0A8C9UGR8), PCYT1B (A0A8C9UHZ0)
  phosphocholine + CTP + H(+) = CDP-choline + diphosphate [RHEA:18997]

Not placed at a step:
Member: phosphatidylethanolamine N-methyltransferase (EC 2.1.1.17); phosphatidyl-N-methylethanolamine N-methyltransferase (EC 2.1.1.71). Genes: PEMT (A0A8C9N2Y9)
  a 1,2-diacyl-sn-glycero-3-phosphoethanolamine + S-adenosyl-L-methionine = a 1,2-diacyl-sn-glycero-3-phospho-N-methylethanolamine + S-adenosyl-L-homocysteine + H(+) [RHEA:11164]
  a 1,2-diacyl-sn-glycero-3-phospho-N-methylethanolamine + S-adenosyl-L-methionine = a 1,2-diacyl-sn-glycero-3-phospho-N,N-dimethylethanolamine + S-adenosyl-L-homocysteine + H(+) [RHEA:32735]
  a 1,2-diacyl-sn-glycero-3-phospho-N,N-dimethylethanolamine + S-adenosyl-L-methionine = a 1,2-diacyl-sn-glycero-3-phosphocholine + S-adenosyl-L-homocysteine + H(+) [RHEA:32739]
  1-hexadecanoyl-2-(4Z,7Z,10Z,13Z,16Z,19Z-docosahexaenoyl)-sn-glycero-3-phosphoethanolamine + S-adenosyl-L-methionine = 1-hexadecanoyl-2-(4Z,7Z,10Z,13Z,16Z,19Z-docosahexaenoyl)-sn-glycero-3-phospho-N-methylethanolamine + S-adenosyl-L-homocysteine + H(+) [RHEA:70763]
  1,2-di-(9Z,12Z,15Z-octadecatrienoyl)-sn-glycero-3-phospho-N,N-dimethylethanolamine + S-adenosyl-L-methionine = 1,2-di-(9Z,12Z,15Z-octadecatrienoyl)-sn-glycero-3-phosphocholine + S-adenosyl-L-homocysteine + H(+) [RHEA:70759]
  1-hexadecanoyl-2-(4Z,7Z,10Z,13Z,16Z,19Z-docosahexaenoyl)-sn-glycero-3-phospho-N-methylethanolamine + S-adenosyl-L-methionine = 1-hexadecanoyl-2-(4Z,7Z,10Z,13Z,16Z,19Z-docosahexaenoyl)-sn-glycero-3-phospho-N,N-dimethylethanolamine + S-adenosyl-L-homocysteine + H(+) [RHEA:70767]
  1,2-di-(9Z,12Z-octadecadienoyl)-sn-glycero-3-phospho-N-methylethanolamine + S-adenosyl-L-methionine = 1,2-di-(9Z,12Z-octadecadienoyl)-sn-glycero-3-phospho-N,N-dimethylethanolamine + S-adenosyl-L-homocysteine + H(+) [RHEA:70743]
  1,2-di-(9Z-octadecenoyl)-sn-glycero-3-phospho-N-methylethanolamine + S-adenosyl-L-methionine = 1,2-di-(9Z-octadecenoyl)-sn-glycero-3-phospho-N,N-dimethylethanolamine + S-adenosyl-L-homocysteine + H(+) [RHEA:46112]
  1,2-di-(9Z,12Z-octadecadienoyl)-sn-glycero-3-phosphoethanolamine + S-adenosyl-L-methionine = 1,2-di-(9Z,12Z-octadecadienoyl)-sn-glycero-3-phospho-N-methylethanolamine + S-adenosyl-L-homocysteine + H(+) [RHEA:70739]
  1,2-di-(9Z,12Z,15Z-octadecatrienoyl)-sn-glycero-3-phospho-N-methylethanolamine + S-adenosyl-L-methionine = 1,2-di-(9Z,12Z,15Z-octadecatrienoyl)-sn-glycero-3-phospho-N,N-dimethylethanolamine + S-adenosyl-L-homocysteine + H(+) [RHEA:70755]
  1,2-di-(9Z-octadecenoyl)-sn-glycero-3-phospho-N,N-dimethylethanolamine + S-adenosyl-L-methionine = 1,2-di-(9Z-octadecenoyl)-sn-glycero-3-phosphocholine + S-adenosyl-L-homocysteine + H(+) [RHEA:70623]
  1,2-di-(9Z-octadecenoyl)-sn-glycero-3-phosphoethanolamine + S-adenosyl-L-methionine = 1,2-di-(9Z-octadecenoyl)-sn-glycero-3-phospho-N-methylethanolamine + S-adenosyl-L-homocysteine + H(+) [RHEA:70619]
  1,2-di-(9Z,12Z-octadecadienoyl)-sn-glycero-3-phospho-N,N-dimethylethanolamine + S-adenosyl-L-methionine = 1,2-di-(9Z,12Z-octadecadienoyl)-sn-glycero-3-phosphocholine + S-adenosyl-L-homocysteine + H(+) [RHEA:70747]
  1,2-di-(9Z,12Z,15Z-octadecatrienoyl)-sn-glycero-3-phosphoethanolamine + S-adenosyl-L-methionine = 1,2-di-(9Z,12Z,15Z-octadecatrienoyl)-sn-glycero-3-phospho-N-methylethanolamine + S-adenosyl-L-homocysteine + H(+) [RHEA:70751]
  1-hexadecanoyl-2-(4Z,7Z,10Z,13Z,16Z,19Z-docosahexaenoyl)-sn-glycero-3-phospho-N,N-dimethylethanolamine + S-adenosyl-L-methionine = 1-hexadecanoyl-2-(4Z,7Z,10Z,13Z,16Z,19Z-docosahexaenoyl)-sn-glycero-3-phosphocholine + S-adenosyl-L-homocysteine + H(+) [RHEA:70771]
Member: phosphatidylethanolamine N-methyltransferase (EC 2.1.1.17); phosphatidyl-N-methylethanolamine N-methyltransferase (EC 2.1.1.71). Genes: PEMT (A0A8C9N2E9)
  a 1,2-diacyl-sn-glycero-3-phosphoethanolamine + S-adenosyl-L-methionine = a 1,2-diacyl-sn-glycero-3-phospho-N-methylethanolamine + S-adenosyl-L-homocysteine + H(+) [RHEA:11164]
  a 1,2-diacyl-sn-glycero-3-phospho-N,N-dimethylethanolamine + S-adenosyl-L-methionine = a 1,2-diacyl-sn-glycero-3-phosphocholine + S-adenosyl-L-homocysteine + H(+) [RHEA:32739]
  a 1,2-diacyl-sn-glycero-3-phospho-N-methylethanolamine + S-adenosyl-L-methionine = a 1,2-diacyl-sn-glycero-3-phospho-N,N-dimethylethanolamine + S-adenosyl-L-homocysteine + H(+) [RHEA:32735]
  1,2-di-(9Z,12Z,15Z-octadecatrienoyl)-sn-glycero-3-phospho-N-methylethanolamine + S-adenosyl-L-methionine = 1,2-di-(9Z,12Z,15Z-octadecatrienoyl)-sn-glycero-3-phospho-N,N-dimethylethanolamine + S-adenosyl-L-homocysteine + H(+) [RHEA:70755]
  1,2-di-(9Z-octadecenoyl)-sn-glycero-3-phospho-N,N-dimethylethanolamine + S-adenosyl-L-methionine = 1,2-di-(9Z-octadecenoyl)-sn-glycero-3-phosphocholine + S-adenosyl-L-homocysteine + H(+) [RHEA:70623]
  1,2-di-(9Z-octadecenoyl)-sn-glycero-3-phospho-N-methylethanolamine + S-adenosyl-L-methionine = 1,2-di-(9Z-octadecenoyl)-sn-glycero-3-phospho-N,N-dimethylethanolamine + S-adenosyl-L-homocysteine + H(+) [RHEA:46112]
  1-hexadecanoyl-2-(4Z,7Z,10Z,13Z,16Z,19Z-docosahexaenoyl)-sn-glycero-3-phosphoethanolamine + S-adenosyl-L-methionine = 1-hexadecanoyl-2-(4Z,7Z,10Z,13Z,16Z,19Z-docosahexaenoyl)-sn-glycero-3-phospho-N-methylethanolamine + S-adenosyl-L-homocysteine + H(+) [RHEA:70763]
  1,2-di-(9Z,12Z,15Z-octadecatrienoyl)-sn-glycero-3-phosphoethanolamine + S-adenosyl-L-methionine = 1,2-di-(9Z,12Z,15Z-octadecatrienoyl)-sn-glycero-3-phospho-N-methylethanolamine + S-adenosyl-L-homocysteine + H(+) [RHEA:70751]
  1-hexadecanoyl-2-(4Z,7Z,10Z,13Z,16Z,19Z-docosahexaenoyl)-sn-glycero-3-phospho-N-methylethanolamine + S-adenosyl-L-methionine = 1-hexadecanoyl-2-(4Z,7Z,10Z,13Z,16Z,19Z-docosahexaenoyl)-sn-glycero-3-phospho-N,N-dimethylethanolamine + S-adenosyl-L-homocysteine + H(+) [RHEA:70767]
  1,2-di-(9Z-octadecenoyl)-sn-glycero-3-phosphoethanolamine + S-adenosyl-L-methionine = 1,2-di-(9Z-octadecenoyl)-sn-glycero-3-phospho-N-methylethanolamine + S-adenosyl-L-homocysteine + H(+) [RHEA:70619]
  1,2-di-(9Z,12Z-octadecadienoyl)-sn-glycero-3-phosphoethanolamine + S-adenosyl-L-methionine = 1,2-di-(9Z,12Z-octadecadienoyl)-sn-glycero-3-phospho-N-methylethanolamine + S-adenosyl-L-homocysteine + H(+) [RHEA:70739]
  1,2-di-(9Z,12Z-octadecadienoyl)-sn-glycero-3-phospho-N,N-dimethylethanolamine + S-adenosyl-L-methionine = 1,2-di-(9Z,12Z-octadecadienoyl)-sn-glycero-3-phosphocholine + S-adenosyl-L-homocysteine + H(+) [RHEA:70747]
  1,2-di-(9Z,12Z-octadecadienoyl)-sn-glycero-3-phospho-N-methylethanolamine + S-adenosyl-L-methionine = 1,2-di-(9Z,12Z-octadecadienoyl)-sn-glycero-3-phospho-N,N-dimethylethanolamine + S-adenosyl-L-homocysteine + H(+) [RHEA:70743]
  1,2-di-(9Z,12Z,15Z-octadecatrienoyl)-sn-glycero-3-phospho-N,N-dimethylethanolamine + S-adenosyl-L-methionine = 1,2-di-(9Z,12Z,15Z-octadecatrienoyl)-sn-glycero-3-phosphocholine + S-adenosyl-L-homocysteine + H(+) [RHEA:70759]
  1-hexadecanoyl-2-(4Z,7Z,10Z,13Z,16Z,19Z-docosahexaenoyl)-sn-glycero-3-phospho-N,N-dimethylethanolamine + S-adenosyl-L-methionine = 1-hexadecanoyl-2-(4Z,7Z,10Z,13Z,16Z,19Z-docosahexaenoyl)-sn-glycero-3-phosphocholine + S-adenosyl-L-homocysteine + H(+) [RHEA:70771]
